Organism: Pseudoxanthomonas suwonensis. Proteins placed by automatic annotation (unreviewed entries).

Sub-pathway: L-glutamate 5-semialdehyde from L-glutamate
Step 1 of 2: glutamate 5-kinase (EC 2.7.2.11). Genes: proB (WQ53_01225, A0A0E3YYV7)
  L-glutamate + ATP = L-glutamyl 5-phosphate + ADP [RHEA:14877]
Step 2 of 2: glutamate-5-semialdehyde dehydrogenase (EC 1.2.1.41). Genes: proA (WQ53_01220, A0A0E3YZP4)
  L-glutamate 5-semialdehyde + phosphate + NADP(+) = L-glutamyl 5-phosphate + NADPH + H(+) [RHEA:19541]

Sub-pathway: L-proline from L-glutamate 5-semialdehyde
Step 1 of 1: pyrroline-5-carboxylate reductase (EC 1.5.1.2). Genes: proC (WQ53_02335, A0A0E3Z1P9)
  L-proline + NAD(+) = (S)-1-pyrroline-5-carboxylate + NADH + 2 H(+) [RHEA:14105]
  L-proline + NADP(+) = (S)-1-pyrroline-5-carboxylate + NADPH + 2 H(+) [RHEA:14109]

Pathway: L-proline biosynthesis (amino-acid biosynthesis) in Pseudoxanthomonas suwonensis.
